Lysine metabolism in Porphyromonas somerae DSM 23386
Subsystem of AGORA2 Porphyromonas somerae DSM 23386, a genome-scale metabolic model of Porphyromonas somerae DSM 23386, version 2.01. It holds 11 reactions and 10 genes.
Reactions are grouped by the subsystem they have in other AGORA2 strains.

- L-3-Aminobutyryl-CoA + H+ → crotonoyl-CoA(4-) + Ammonium in the cytoplasm. 3-aminobutyryl-CoA ammonia-lyase (EC 4.3.1.14), no gene assigned.
- L-Aspartate 4-semialdehyde + Pyruvate ⇌ 4-hydroxy-tetrahydrodipicolinate + H2O + H+ in the cytoplasm. 4-hydroxy-tetrahydrodipicolinate synthase, encoded by 1122975.3.1444.peg.
- 4-hydroxy-tetrahydrodipicolinate + H+ + NADH ⇌ H2O + NAD+ + 2,3,4,5-Tetrahydrodipicolinate in the cytoplasm. 4-hydroxy-tetrahydrodipicolinate reductase, encoded by 1122975.3.762.peg.
- LL-2,6-Diaminoheptanedioate + 2-Oxoglutarate ⇌ L-glutamate + H2O + H+ + 2,3,4,5-Tetrahydrodipicolinate in the cytoplasm. L,L-diaminopimelate aminotransferase (EC 2.6.1.83), encoded by g.29662.CDS.914.
- N2-Acetyl-L-aminoadipyl-delta-phosphate + NADPH → N2-Acetyl-L-aminoadipate semialdehyde + NADP+ + phosphate in the cytoplasm. Lysine biosynthesis AAA pathway 2/AcetylCoA to Lysine, encoded by g.29662.CDS.343.
- H2O + N6-Acetyl-LL-2,6-diaminoheptanedioate ⇌ LL-2,6-Diaminoheptanedioate + Acetate in the cytoplasm. N-acetyl-L,L-diaminopimelate deacetylase (EC 3.5.1.47), encoded by 1122975.3.391_17.peg.
- LL-2,6-Diaminoheptanedioate ⇌ meso-2,6-Diaminoheptanedioate in the cytoplasm. diaminopimelate epimerase (EC 5.1.1.7), encoded by g.29662.CDS.724.
- L-2-Amino-6-oxopimelate → H2O + H+ + 2,3,4,5-Tetrahydrodipicolinate in the cytoplasm. L-2-Amino-6-oxopimelate conversion to 2,3,4,5-Tetrahydrodipicolinate (spontaneous), encoded by 1122975.3.390_12.peg.
- L-lysine ⇌ (3S)-3,6-Diaminohexanoate in the cytoplasm. Lysine 2,3-aminomutase (EC 5.4.3.2), encoded by g.29662.CDS.414.
- (3S)-3,6-Diaminohexanoate ⇌ (3S,5S)-3,5-Diaminocaproate in the cytoplasm. (3S)-3,6-Diaminohexanoate 5,6-aminomutase (EC 5.4.3.3), encoded by g.29662.CDS.57 or g.29662.CDS.892.
- (3S,5S)-3,5-Diaminocaproate + H2O + NAD+ ⇌ 3-keto-5-aminohexanoate + 2 H+ + NADH + Ammonium in the cytoplasm. L-3,5-diaminohexanoate dehydrogenase (EC 1.4.1.11), no gene assigned.